One subsystem of AGORA2 Yersinia bercovieri ATCC 43970, a genome-scale metabolic model of Yersinia bercovieri ATCC 43970, version 2.01: 9 reactions and 8 genes.

- Fe2+ + Protoporphyrin → 2 proton + Protoheme in the cytosol. Ferrochelatase, Cytosol, encoded by g.1013.peg.1126.
- Farnesyl diphosphate + Water + Protoheme → Heme O + Diphosphate in the cytosol. Heme O synthase (EC 2.5.1.-), encoded by g.1013.peg.2655.
- L-Glutamate 1-semialdehyde ⇌ 5-Amino-4-oxopentanoate in the cytosol. glutamate-1-semialdehyde aminotransferase (EC 5.4.3.8), encoded by g.1013.peg.1727.
- 2 5-Amino-4-oxopentanoate → 2 Water + proton + Porphobilinogen in the cytosol. Porphobilinogen Synthase (EC 4.2.1.24), encoded by g.1013.peg.2798.
- Water + 4 Porphobilinogen → Hydroxymethylbilane + 4 Ammonium in the cytosol. Hydroxymethylbilane Synthase (EC 2.5.1.61, 4.3.1.8), encoded by g.1013.peg.1361.
- Hydroxymethylbilane → Water + Uroporphyrinogen III in the cytosol. Uroporphyrinogen-Iii Synthase (EC 4.2.1.75), encoded by g.1013.peg.1499.
- 4 proton + Uroporphyrinogen III → 4 Carbon dioxide + Coproporphyrinogen III in the cytosol. Uroporphyrinogen Decarboxylase (Uroporphyrinogen Iii) (EC 4.1.1.37), encoded by g.1013.peg.2604.
- Coproporphyrinogen III + 2 proton + O2 → 2 Carbon dioxide + 2 Water + Protoporphyrinogen IX in the cytosol. Coproporphyrinogen Oxidase (O2 Required) (EC 1.3.3.3), encoded by g.1013.peg.3356.
- UroporphyrinogenI + 4 proton → 4 Carbon dioxide + Coproporphyrinogen I in the cytosol. uroporphyrinogen decarboxylase (uroporphyrinogen I) (EC 4.1.1.37), encoded by g.1013.peg.2604.

Genes: g.1013.peg.3356, g.1013.peg.1126, g.1013.peg.1727, g.1013.peg.2655, g.1013.peg.1361, g.1013.peg.2798, g.1013.peg.1499, g.1013.peg.2604

Subsystem: Heme synthesis